# Protein biosynthesis > ribosome biogenesis > large ribosomal subunit (LSU) > LSU proteome > component RPL4

Organism: Dioscorea dumetorum
Source: MapMan bin assignment (PLAZA 5.0)

Genes assigned to this bin (1):
- DDU693G0052

Identifier: 17.1.2.1.2
Parent bin: Protein biosynthesis > ribosome biogenesis > large ribosomal subunit (LSU) > LSU proteome
